Strigolactone signaling

Organism: Fraxinus excelsior (European ash)
Source: Plant Reactome R-FEX-5654828; GO: response to strigolactone (GO:1902347)

Inferred computationally, by protein orthology, from the curated rice pathway; names of forms and residue numbers follow that pathway's proteins.

Part of: Hormone signaling, transport, and metabolism; Shoot gravitropism: development, growth, and architecture of shoot in response to gravity
Sub-pathways:
- Strigolactone biosynthesis

Steps (the source gives no order; links and order are inferred where one step's product is used by another):

Step 1: DWARF3 (D3) [nucleoplasm]->D53/D3 complex [nucleoplasm]
Reaction: FRAEX38873_v2_000030330 + Homologues of DWARF53 (D53) => D53/D3 complex
Location: nucleoplasm
Where:
  Homologues of DWARF53 (D53) = any of FRAEX38873_v2_000297810, FRAEX38873_v2_000236840
  D53/D3 complex = complex of FRAEX38873_v2_000030330, Homologues of DWARF53 (D53)
Follows, from another pathway: Expression of DWARF3 (in Strigolactone-mediated axillary bud dormancy and suppression of tillering)
Leads to: step 2, step 4

Step 2: Formation of D53 repressor complex
Reaction: D53/D3 complex + TPL/TPR => D3/D53/TPR:TPL complex
Location: nucleoplasm
Where:
  TPL/TPR = any of Homologues of TPL/TPR1 (Os01g0254100), Homologues of TPL/TPR2, FRAEX38873_v2_000332960
  Homologues of TPL/TPR1 (Os01g0254100) = any of FRAEX38873_v2_000166990, FRAEX38873_v2_000117400, FRAEX38873_v2_000208090
  Homologues of TPL/TPR2 = any of FRAEX38873_v2_000151890, FRAEX38873_v2_000180130
  D3/D53/TPR:TPL complex = complex of TPL/TPR, D53/D3 complex

Step 3: Strigolactone (SL) binds to its receptor D14
Reaction: Homologues of DWARF14 (D14) + strigolactone => Strigolactone D14 complex
Location: nucleoplasm
Where:
  Homologues of DWARF14 (D14) = any of FRAEX38873_v2_000385020, FRAEX38873_v2_000197720, FRAEX38873_v2_000328620
  Strigolactone D14 complex = complex of strigolactone, Homologues of DWARF14 (D14)
Leads to: step 4

Step 4: Ubiquitination of D53 in response to SL availability.
Reaction: Ubiquitination complex + Homologues of E2 like + D53/D3 complex + Strigolactone D14 complex => D53/Ubiquitination complex
Location: nucleoplasm
Where:
  Homologues of E2 like = any of FRAEX38873_v2_000286310, FRAEX38873_v2_000055040
  D53/Ubiquitination complex = complex of FRAEX38873_v2_000030330, Homologues of DWARF53 (D53), Ubiquitination complex, Homologues of E2 like
Leads to: step 5

Step 5: proteosome mediated degradation of D53
Reaction: D53/Ubiquitination complex => proteosome mediated degraded D53
Location: nucleoplasm

Step 6: Transcription of IPA1
Outputs: Homologues of IPA1 (SPL14)
Location: nucleoplasm
Negative regulators: Homologues of DWARF53 (D53)
Where:
  Homologues of IPA1 (SPL14) = any of FRAEX38873_v2_000041230, FRAEX38873_v2_000040250, FRAEX38873_v2_000329680, FRAEX38873_v2_000348650

Participating genes (sub-pathways included) (25): FRAEX38873_v2_000003200, FRAEX38873_v2_000030330, FRAEX38873_v2_000040250, FRAEX38873_v2_000041230, FRAEX38873_v2_000055040, FRAEX38873_v2_000117400, FRAEX38873_v2_000151890, FRAEX38873_v2_000166990, FRAEX38873_v2_000180130, FRAEX38873_v2_000188580, FRAEX38873_v2_000197720, FRAEX38873_v2_000208090, FRAEX38873_v2_000236840, FRAEX38873_v2_000260330, FRAEX38873_v2_000270170, FRAEX38873_v2_000286310, FRAEX38873_v2_000293450, FRAEX38873_v2_000297810, FRAEX38873_v2_000318160, FRAEX38873_v2_000328620, FRAEX38873_v2_000329680, FRAEX38873_v2_000332960, FRAEX38873_v2_000348650, FRAEX38873_v2_000368060, FRAEX38873_v2_000385020